Organism: Mus musculus
Source: Rat Genome Database Pathway Ontology annotations
Evidence codes: ISO sequence orthology

Genes annotated directly (5):
- Lep (leptin): ISO PMID:11102451; ISO PMID:15703762
- Pomc (pro-opiomelanocortin-alpha): ISO PMID:11874690
- Pcsk1 (proprotein convertase subtilisin/kexin type 1): ISO PMID:11874690
- Lepr (leptin receptor): ISO PMID:11102451; ISO PMID:15703762
- Mc4r (melanocortin 4 receptor): ISO PMID:15189116

Further genes annotated to more specific terms (7):
Sdhd, Sdhb, Ins2, Fh1, Insr, Sdc1, Agrp

Pathway: altered energy homeostasis pathway
Those pathways of energy homeostasis that deviate from what their normal course should be. Obesity in particular has been associated with disturbances in the control of energy balance.
Identifier: PW:0000359
Parent terms: is a energy homeostasis pathway; is a altered homeostasis pathway
Child terms with annotated genes: altered leptin system pathway (3); altered melanocortin system pathway (5); altered insulin signaling pathway (2); altered citric acid cycle pathway (3)
